A KEGG organism pathway
Organism: Drosophila grimshawi (Eukaryotes > Animals > Insects > Diptera)
Genes are placed on KEGG's reference pathway by orthology. The organism may not use every step.

Reactions
- Phenylpyruvate <=> L-Phenylalanine. L-Phenylalanine + 2-Oxoglutarate <=> Phenylpyruvate + L-Glutamate (R00694, EC 2.6.1.1, 2.6.1.5). Catalysed by tyrosine aminotransferase: Tat (6565062); aspartate aminotransferase, cytoplasmic: Got1 (6561193); aspartate aminotransferase, mitochondrial: Got2 (6570225).
- Phenylpyruvate => 2-Hydroxyphenylacetate. Phenylpyruvate + Oxygen <=> 2-Hydroxyphenylacetate + CO2 (R01372, EC 1.13.11.27). Catalysed by 4-hydroxyphenylpyruvate dioxygenase: 6556882.
- Phenylacetaldehyde <=> Phenylacetic acid. Phenylacetaldehyde + NAD+ + H2O <=> Phenylacetic acid + NADH + H+ (R02536, EC 1.2.1.5). Catalysed by aldehyde dehydrogenase (NAD(P)+): Aldh-III (6560624).
- Phenylacetaldehyde <=> Phenylacetic acid. Phenylacetaldehyde + NADP+ + H2O <=> Phenylacetic acid + NADPH + H+ (R02537, EC 1.2.1.5). Catalysed by aldehyde dehydrogenase (NAD(P)+): Aldh-III.
- L-Phenylalanine => Phenethylamine. L-Phenylalanine <=> Phenethylamine + CO2 (R00699, EC 4.1.1.28). Catalysed by aromatic-L-amino-acid/L-tryptophan decarboxylase: 6566597.
- Phenethylamine <=> Phenylacetaldehyde. Phenethylamine + Oxygen + H2O <=> Phenylacetaldehyde + Ammonia + Hydrogen peroxide (R02613, EC 1.4.3.4). Catalysed by monoamine oxidase: shps (6569687).
- L-Phenylalanine => L-Tyrosine. Tetrahydrobiopterin + L-Phenylalanine + Oxygen <=> Dihydrobiopterin + L-Tyrosine + H2O (R01795, EC 1.14.16.1). Catalysed by phenylalanine-4-hydroxylase: 6556478.

Compounds on the reference map, across all species
Pyruvate; Acetyl-CoA; Succinate; L-Phenylalanine; L-Tyrosine; Acetaldehyde; Succinyl-CoA; Fumarate; Phenylpyruvate; trans-Cinnamate; Benzoyl-CoA; Phenylacetyl-CoA; 2-Hydroxy-2,4-pentadienoate; Phenylacetaldehyde; 4-Hydroxyphenylacetate; 3-(2-Hydroxyphenyl)propanoate; trans-2-Hydroxycinnamate; alpha-Oxo-benzeneacetic acid; 3-Oxoadipyl-CoA; D-Phenylalanine; 2-Phenylacetamide; 2-Hydroxy-3-phenylpropenoate; N-Acetyl-L-phenylalanine; 4-Hydroxy-2-oxopentanoate; 3-(2,3-Dihydroxyphenyl)propanoate; Phenylacetylglutamine; 2-Hydroxy-6-oxonona-2,4-diene-1,9-dioate; Phenethylamine; 3-Hydroxyphenylacetate; Phenylacetylglycine; Phenyllactate; Phenylpropanoate; 2-Hydroxyphenylacetate; Phenylethyl alcohol; 2,6-Dihydroxyphenylacetate; Phenylacetic acid; 3-(3-Hydroxyphenyl)propanoic acid; cis-3-(Carboxy-ethyl)-3,5-cyclo-hexadiene-1,2-diol; trans-3-Hydroxycinnamate; cis-3-(3-Carboxyethenyl)-3,5-cyclohexadiene-1,2-diol; trans-2,3-Dihydroxycinnamate; 2-Hydroxy-6-ketononatrienedioate; 5-Carboxy-2-pentenoyl-CoA; (3S)-3-Hydroxyadipyl-CoA; Phenylglyoxylyl-CoA; 3-Oxo-5,6-dehydrosuberyl-CoA; 3-Oxo-5,6-dehydrosuberyl-CoA semialdehyde; 2-Oxepin-2(3H)-ylideneacetyl-CoA; 2-(1,2-Epoxy-1,2-dihydrophenyl)acetyl-CoA

Name of this pathway: Phenylalanine metabolism - Drosophila grimshawi
KEGG pathway dgr00360
Class: Metabolism > Amino acid metabolism

Related pathways
- Glycolysis / Gluconeogenesis; Citrate cycle (TCA cycle); Tyrosine metabolism; Phenylalanine, tyrosine and tryptophan biosynthesis
